A KEGG organism pathway
Organism: Xanthomonas medicagonis (Prokaryotes > Bacteria > other Gammaproteobacteria > Xanthomonas)
Genes are placed on KEGG's reference pathway by orthology. The organism may not use every step.
Only part of this genome's gene assignments is listed here.

[Reaction sequence 1 (genes listed for only part of it)]
Step 1: Hydroxyproline <=> cis-4-Hydroxy-D-proline (R03296, EC 5.1.1.8). Catalysed by 4-hydroxyproline epimerase: AB3X07_13875.
Step 2: cis-4-Hydroxy-D-proline => 1-Pyrroline-4-hydroxy-2-carboxylate. Reaction R11428.
Step 3: 1-Pyrroline-4-hydroxy-2-carboxylate => 2,5-Dioxopentanoate. 1-Pyrroline-4-hydroxy-2-carboxylate + H2O <=> 2,5-Dioxopentanoate + Ammonia (R02280, EC 3.5.4.22). Catalysed by 1-pyrroline-4-hydroxy-2-carboxylate deaminase: AB3X07_13855.
Step 4: 2,5-Dioxopentanoate => 2-Oxoglutarate. 2,5-Dioxopentanoate + NADP+ + H2O <=> 2-Oxoglutarate + NADPH + H+ (R00264, EC 1.2.1.26). Catalysed by 2,5-dioxopentanoate dehydrogenase: AB3X07_13850.

[Further reactions]
  L-Arginine <=> D-Arginine (R00567, EC 5.1.1.10). Catalysed by amino-acid racemase: AB3X07_12310.
  L-Alanine <=> D-Alanine (R00401, EC 5.1.1.1). Catalysed by alanine racemase: alr (AB3X07_19805).
  D-Alanine => D-Alanyl-D-alanine. ATP + 2 D-Alanine <=> ADP + Orthophosphate + D-Alanyl-D-alanine (R01150, EC 6.3.2.4). Catalysed by D-alanine-D-alanine ligase: ddlA (AB3X07_01565), AB3X07_18750.
  L-Glutamine <=> D-Glutamine (R00579, EC 5.1.1.10). Catalysed by amino-acid racemase: AB3X07_12310.
  N-Acetyl-D-glutamate <=> N-Acetyl-L-glutamate (R13097, EC 5.1.1.25). Catalysed by L-Ala-D/L-Glu epimerase / N-acetyl-D-glutamate racemase: AB3X07_02950.
  L-Serine <=> D-Serine (R00589, EC 5.1.1.10). Catalysed by amino-acid racemase: AB3X07_12310.
  L-Ornithine <=> D-Ornithine (R00672, EC 5.1.1.10). Catalysed by amino-acid racemase: AB3X07_12310.
  D-Phenylalanine => Phenylpyruvate. D-Phenylalanine + H2O + Quinone <=> Phenylpyruvate + Ammonia + Hydroquinone (R01374, EC 1.4.5.1). Catalysed by D-amino-acid dehydrogenase: AB3X07_19810.
  L-Cysteine <=> D-Cysteine (R00903, EC 5.1.1.10). Catalysed by amino-acid racemase: AB3X07_12310.
  LL-2,6-Diaminoheptanedioate <=> meso-2,6-Diaminoheptanedioate (R02735, EC 5.1.1.7). Catalysed by diaminopimelate epimerase: dapF (AB3X07_03945).
  meso-2,6-Diaminoheptanedioate => L-Lysine. meso-2,6-Diaminoheptanedioate <=> L-Lysine + CO2 (R00451, EC 4.1.1.20). Catalysed by bifunctional diaminopimelate decarboxylase / aspartate kinase: AB3X07_07765.
  L-Lysine <=> D-Lysine (R00460, EC 5.1.1.10). Catalysed by amino-acid racemase: AB3X07_12310.

Name of this pathway: D-Amino acid metabolism - Xanthomonas medicagonis
KEGG pathway xmd00470
Class: Metabolism > Metabolism of other amino acids
